L-proline degradation into L-glutamate in Pelistega europaea

Class: Amino-acid degradation. Proteins placed by automatic annotation (unreviewed entries).

Sub-pathway: L-glutamate from L-proline
Step 2 of 2: L-glutamate gamma-semialdehyde dehydrogenase (EC 1.2.1.88); proline dehydrogenase (EC 1.5.5.2). Genes: putA (HKX40_09375, A0A7Y4P4R3)
  L-glutamate 5-semialdehyde + NAD(+) + H2O = L-glutamate + NADH + 2 H(+) [RHEA:30235]
  L-proline + a quinone = (S)-1-pyrroline-5-carboxylate + a quinol + H(+) [RHEA:23784]
